Organism: Acidiphilium multivorum AIU301, genome GCF_000202835.1 (Alphaproteobacteria); 7 of 8 orthologous groups of one pathway present.

- CysN, Sulfate adenylyltransferase large subunit (COG2895; EC 2.7.7.4): ACMV_RS06760 (WP_007422035.1, 621 aa)
- CysC, Adenylylsulfate kinase (COG0529; EC 2.7.1.25): ACMV_RS06760 (WP_007422035.1, 621 aa)
- CysH, Phosphoadenylyl sulfate (PAPS) reductase (COG0175; EC 1.8.4.8): ACMV_RS06755 (WP_007422036.1, 308 aa), ACMV_RS15560 (WP_007424030.1, 227 aa)
- CysJ, Sulfite reductase alpha subunit (flavoprotein) (COG0369; EC 1.8.1.2): ACMV_RS15565 (WP_013641033.1, 582 aa)
- CysI, Sulfite reductase beta subunit (hemoprotein) (COG0155; EC 1.8.1.2): ACMV_RS15555 (WP_013641032.1, 557 aa), ACMV_RS17425 (WP_007422875.1, 382 aa)
- CysE, Serine acetyltransferase (COG1045; EC 2.3.1.30): ACMV_RS09060 (WP_013640202.1, 255 aa)
- CysK, Cysteine synthase (COG0031; EC 2.5.1.47): ACMV_RS07610 (WP_013640040.1, 335 aa), ACMV_RS12990 (WP_013640715.1, 332 aa), ACMV_RS14330 (WP_013640884.1, 310 aa)
Not found in this genome: MET3 (COG2046)

Pathway or system: Cysteine biosynthesis.
